Organism: Thermococcus barophilus MP. Proteins placed by automatic annotation (unreviewed entries).

Sub-pathway: L-tryptophan from chorismate
Step 5 of 5: tryptophan synthase (EC 4.2.1.20). Genes: trpB (TERMP_00157, F0LHQ0)
  (1S,2R)-1-C-(indol-3-yl)glycerol 3-phosphate + L-serine = D-glyceraldehyde 3-phosphate + L-tryptophan + H2O [RHEA:10532]

Pathway: L-tryptophan biosynthesis (amino-acid biosynthesis) in Thermococcus barophilus MP.
